Amino acid metabolism > biosynthesis > aspartate family > aspartate-derived amino acids > lysine > hydroxy-tetrahydrodihydrodipicolinate reductase
Zostera marina, MapMan bin assignment (PLAZA 5.0)

Identifier: 4.1.2.2.3.2
Parent bin: Amino acid metabolism > biosynthesis > aspartate family > aspartate-derived amino acids > lysine

Genes assigned to this bin (2):
- Zosma03g02490
- Zosma03g30110
